A KEGG organism pathway
Organism: Chryseobacterium balustinum (Prokaryotes > Bacteria > Bacteroidota > Chryseobacterium)
The steps and any description are KEGG's general ones. This genome's genes are matched to them by orthology.
Only part of this genome's gene assignments is listed here.

[Reactions]
  Decaprenol phosphate + UDP-N-acetyl-D-glucosamine => GlcNAc-pyrophosphoryldecaprenol. UDP-N-acetyl-D-glucosamine + Decaprenol phosphate <=> UMP + GlcNAc-pyrophosphoryldecaprenol (R12075, EC 2.7.8.35). Catalysed by UDP-GlcNAc:undecaprenyl-phosphate/decaprenyl-phosphate GlcNAc-1-phosphate transferase: EB354_21625.

Name of this pathway: Arabinogalactan biosynthesis - Mycobacterium - Chryseobacterium balustinum
KEGG pathway cbp00572
Class: Metabolism > Glycan biosynthesis and metabolism
